DTTP biosynthesis in Streptomyces niveus

Class: Pyrimidine metabolism. Proteins placed by automatic annotation (unreviewed entries).

Member: thymidylate synthase (FAD) (EC 2.1.1.148). Genes: thyX (BBN63_08170, A0A1U9QQ89)
  dUMP + (6R)-5,10-methylene-5,6,7,8-tetrahydrofolate + NADPH + H(+) = dTMP + (6S)-5,6,7,8-tetrahydrofolate + NADP(+) [RHEA:29043]
